Protein homeostasis > protein quality control > ribosome-associated chaperone activities > NAC chaperone heterodimer > subunit alpha
Pisum sativum, MapMan bin assignment (PLAZA 5.0)

Identifier: 19.1.2.1.1
Parent bin: Protein homeostasis > protein quality control > ribosome-associated chaperone activities > NAC chaperone heterodimer

Genes assigned to this bin (3):
- Psat0ss9348g0160
- Psat5g070240
- Psat5g071320
